Riboflavin/FAD biosynthesis in Pseudopuniceibacterium antarcticum HQ09

Genome GCF_014899185.1 (Alphaproteobacteria); 8 of 12 orthologous groups present.

- ribA, GTP cyclohydrolase II (COG0807; EC 3.5.4.25): F3W81_RS08100 (WP_193083098.1, 377 aa), F3W81_RS16095 (WP_193080211.1, 363 aa)
- ArfB, 2-amino-5-formylamino-6-ribosylaminopyrimidin-4-one 5'-monophosphate deformylase (COG1402; EC 3.5.1.102): F3W81_RS17675 (WP_193080647.1, 267 aa)
- RibD1, Diaminohydroxyphosphoribosylaminopyrimidine deaminase (COG0117; EC 3.5.4.26): F3W81_RS08130 (WP_193083104.1, 367 aa)
- RibD2, 5-amino-6-(5-phosphoribosylamino)uracil reductase (COG1985; EC 1.1.1.193): F3W81_RS08130 (WP_193083104.1, 367 aa)
- RibB, 3,4-dihydroxy-2-butanone 4-phosphate synthase (COG0108; EC 4.1.99.12): F3W81_RS03110 (WP_193082214.1, 202 aa), F3W81_RS08100 (WP_193083098.1, 377 aa)
- RibE, 6,7-dimethyl-8-ribityllumazine synthase (COG0054; EC 2.5.1.78): F3W81_RS08095 (WP_193083097.1, 180 aa), F3W81_RS08325 (WP_193083137.1, 157 aa)
- RibC, Riboflavin synthase (COG0307; EC 2.5.1.9): F3W81_RS08110 (WP_193083100.1, 196 aa)
- RibF1, FAD synthase (COG0196; EC 2.7.7.2): F3W81_RS00710 (WP_193081688.1, 312 aa)
Not found in this genome: gch3 (COG2429), RibCA (COG1731), RifK (COG1339), RibL (COG0615)
